Molybdopterin biosynthesis in Bipolaris victoriae FI3

Class: Cofactor biosynthesis. Proteins placed by automatic annotation (unreviewed entries).

Member: molybdopterin synthase (EC 2.8.1.12). Genes: cnxH (COCVIDRAFT_13838, W7EUU2)
  2 [molybdopterin-synthase sulfur-carrier protein]-C-terminal-Gly-aminoethanethioate + cyclic pyranopterin phosphate + H2O = molybdopterin + 2 [molybdopterin-synthase sulfur-carrier protein]-C-terminal Gly-Gly + 2 H(+) [RHEA:26333]
Member: molybdopterin-synthase adenylyltransferase (EC 2.7.7.80); molybdopterin synthase sulfurtransferase (EC 2.8.1.11). Genes: uba4 (COCVIDRAFT_19105, W7DZ83)
  [molybdopterin-synthase sulfur-carrier protein]-C-terminal Gly-Gly + ATP + H(+) = [molybdopterin-synthase sulfur-carrier protein]-C-terminal Gly-Gly-AMP + diphosphate [RHEA:43616]
  [molybdopterin-synthase sulfur-carrier protein]-C-terminal Gly-Gly-AMP + S-sulfanyl-L-cysteinyl-[cysteine desulfurase] + AH2 = [molybdopterin-synthase sulfur-carrier protein]-C-terminal-Gly-aminoethanethioate + L-cysteinyl-[cysteine desulfurase] + A + AMP + 2 H(+) [RHEA:48612]
Member: GTP 3',8-cyclase (EC 4.1.99.22). Genes: COCVIDRAFT_103221 (W7EMI9)
  GTP + AH2 + S-adenosyl-L-methionine = (8S)-3',8-cyclo-7,8-dihydroguanosine 5'-triphosphate + 5'-deoxyadenosine + L-methionine + A + H(+) [RHEA:49576]
Other members. Genes: COCVIDRAFT_32402 (W7F121), cnxG (COCVIDRAFT_32724, W7F569)
